Pentose phosphate pathway in Lodderomyces elongisporus (strain ATCC 11503 / CBS 2605 / JCM 1781 / NBRC 1676 / NRRL YB-4239)
Subsystem of Path2Models BMID000000140951, a genome-scale metabolic model of Lodderomyces elongisporus (strain ATCC 11503 / CBS 2605 / JCM 1781 / NBRC 1676 / NRRL YB-4239). It holds 19 reactions and 22 genes.
The model assigns no subsystems; reactions are grouped by the KEGG pathway of their KEGG reaction, so a group may be only a fragment of its pathway. Arrows are two-way because the pipeline did not curate directions.

- D-fructofuranose 1,6-bisphosphate(4-) <-> D-glyceraldehyde 3-phosphate + glycerone phosphate in the intracellular. D-fructose-1,6-bisphosphate D-glyceraldehyde-3-phosphate-lyase (glycerone-phosphate-forming) (EC 4.1.2.13), encoded by LELG_04341.
- sedoheptulose 7-phosphate(2-) + D-glyceraldehyde 3-phosphate <-> D-xylulose 5-phosphate(2-) + D-ribose 5-phosphate in the intracellular. Sedoheptulose-7-phosphate:D-glyceraldehyde-3-phosphate glycolaldehyde transferase (EC 2.2.1.1), encoded by LELG_00374.
- H(+) + AMP + 5-phosphoribosyl diphosphate <-> ATP + D-ribose 5-phosphate in the intracellular. ATP:D-ribose-5-phosphate diphosphotransferase (EC 2.7.6.1), encoded by LELG_00586 or LELG_01863 or LELG_03689 or LELG_04348.
- H(+) + ADP + D-ribose 5-phosphate <-> ATP + beta-D-ribose in the intracellular. ATP:D-ribose 5-phosphotransferase (EC 2.7.1.15), encoded by LELG_03572.
- D-ribulose 5-phosphate(2-) <-> D-ribose 5-phosphate in the intracellular. D-ribose-5-phosphate aldose-ketose-isomerase (EC 5.3.1.20, 5.3.1.6), encoded by LELG_02193.
- alpha-D-ribose 1-phosphate(2-) <-> D-ribose 5-phosphate in the intracellular. D-Ribose 1,5-phosphomutase (EC 5.4.2.2, 5.4.2.7), encoded by LELG_00015 or LELG_02945.
- D-xylulose 5-phosphate(2-) <-> D-ribulose 5-phosphate(2-) in the intracellular. D-Ribulose-5-phosphate 3-epimerase (EC 5.1.3.1), encoded by LELG_05436.
- CO(2) + D-ribulose 5-phosphate(2-) + NADPH <-> 6-phosphonatooxy-D-gluconate + NADP(+) in the intracellular. 6-phospho-D-gluconate:NADP+ 2-oxidoreductase (decarboxylating) (EC 1.1.1.-, 1.1.1.44), encoded by LELG_03480.
- H2O + 6-O-phosphono-D-glucono-1,5-lactone <-> H(+) + 6-phosphonatooxy-D-gluconate in the intracellular. 6-Phospho-D-glucono-1,5-lactone lactonohydrolase (EC 3.1.1.31), encoded by LELG_02756 or LELG_03221.
- H(+) + 6-phosphonatooxy-D-gluconate + ADP <-> ATP + D-gluconate in the intracellular. ATP:D-Gluconate 6-phosphotransferase (EC 2.7.1.12), encoded by LELG_01042.
- H(+) + 6-O-phosphono-D-glucono-1,5-lactone + NADPH <-> NADP(+) + beta-D-glucose 6-phosphate(2-) in the intracellular. D-glucose-6-phosphate:NADP+ 1-oxidoreductase (EC 1.1.1.49), encoded by LELG_00511.
- alpha-D-glucose 6-phosphate(2-) <-> beta-D-glucose 6-phosphate(2-) in the intracellular. alpha-D-Glucose 6-phosphate ketol-isomerase (EC 5.1.3.15, 5.3.1.9), encoded by LELG_03215 or LELG_03795.
- D-xylulose 5-phosphate(2-) + D-erythrose 4-phosphate(2-) <-> D-glyceraldehyde 3-phosphate + beta-D-fructofuranose 6-phosphate(2-) in the intracellular. D-Fructose 6-phosphate:D-glyceraldehyde-3-phosphate glycolaldehyde transferase (EC 2.2.1.1), encoded by LELG_00374.
- D-erythrose 4-phosphate(2-) + beta-D-fructofuranose 6-phosphate(2-) <-> sedoheptulose 7-phosphate(2-) + D-glyceraldehyde 3-phosphate in the intracellular. sedoheptulose-7-phosphate:D-glyceraldehyde-3-phosphate glyceronetransferase (EC 2.2.1.2), encoded by LELG_03388.
- H(+) + D-fructofuranose 1,6-bisphosphate(4-) + ADP <-> ATP + beta-D-fructofuranose 6-phosphate(2-) in the intracellular. ATP:D-fructose-6-phosphate 1-phosphotransferase (EC 2.7.1.11), encoded by LELG_04039 or LELG_05055 or LELG_02957.
- H2O + D-fructofuranose 1,6-bisphosphate(4-) <-> beta-D-fructofuranose 6-phosphate(2-) + phosphate in the intracellular. D-Fructose-1,6-bisphosphate 1-phosphohydrolase (EC 3.1.3.11), encoded by LELG_02957 or LELG_04039 or LELG_05055.
- beta-D-fructofuranose 6-phosphate(2-) <-> alpha-D-glucose 6-phosphate(2-) in the intracellular. alpha-D-Glucose 6-phosphate ketol-isomerase (EC 5.3.1.9), encoded by LELG_03215.
- H(+) + AMP + D-fructofuranose 1,6-bisphosphate(4-) <-> ADP + beta-D-fructofuranose 6-phosphate(2-) in the intracellular. ADP:D-fructose-6-phosphate 1-phosphotransferase (EC 2.7.1.146), encoded by LELG_02957 or LELG_04039 or LELG_05055.
- H(+) + 2-deoxy-D-ribofuranose 5-phosphate(2-) + ADP <-> ATP + Deoxyribose in the intracellular. R02750 (EC 2.7.1.15), encoded by LELG_03572.